NADH dehydrogenase in Methanohalobium evestigatum Z-7303

Genome GCF_000196655.1 (Euryarchaeota); 11 of 15 orthologous groups present.

- NuoB, NADH:ubiquinone oxidoreductase 20 kD subunit (chain B) or related Fe-S oxidoreductase (COG0377; EC 7.1.1.2): METEV_RS01355 (WP_157197356.1, 185 aa)
  a ubiquinone + NADH + 5 H(+)(in) = a ubiquinol + NAD(+) + 4 H(+)(out)
- NuoD, NADH:ubiquinone oxidoreductase 49 kD subunit (chain D) (COG0649; EC 7.1.1.2): METEV_RS01365 (WP_013193770.1, 377 aa)
  a ubiquinone + NADH + 5 H(+)(in) = a ubiquinol + NAD(+) + 4 H(+)(out)
- NuoK, NADH:ubiquinone oxidoreductase subunit 11 or 4L (chain K) (COG0713; EC 7.1.1.2): METEV_RS01390 (WP_013193775.1, 104 aa)
  a ubiquinone + NADH + 5 H(+)(in) = a ubiquinol + NAD(+) + 4 H(+)(out)
- NuoA, NADH:ubiquinone oxidoreductase subunit 3 (chain A) (COG0838; EC 7.1.1.2): METEV_RS01350 (WP_013193767.1, 131 aa)
  a ubiquinone + NADH + 5 H(+)(in) = a ubiquinol + NAD(+) + 4 H(+)(out)
- NuoJ, NADH:ubiquinone oxidoreductase subunit 6 (chain J) (COG0839; EC 7.1.1.2): METEV_RS12810 (WP_013193773.1, 105 aa), METEV_RS12815 (WP_013193774.1, 86 aa)
  a ubiquinone + NADH + 5 H(+)(in) = a ubiquinol + NAD(+) + 4 H(+)(out)
- NuoC, NADH:ubiquinone oxidoreductase 27 kD subunit (chain C) (COG0852; EC 7.1.1.2): METEV_RS01360 (WP_013193769.1, 158 aa)
  a ubiquinone + NADH + 5 H(+)(in) = a ubiquinol + NAD(+) + 4 H(+)(out)
- NuoH, NADH:ubiquinone oxidoreductase subunit 1 (chain H) (COG1005; EC 7.1.1.2): METEV_RS01370 (WP_157197357.1, 351 aa)
  a ubiquinone + NADH + 5 H(+)(in) = a ubiquinol + NAD(+) + 4 H(+)(out)
- NuoN, NADH:ubiquinone oxidoreductase subunit 2 (chain N) (COG1007; EC 7.1.1.2): METEV_RS01405 (WP_013193778.1, 482 aa)
  a ubiquinone + NADH + 5 H(+)(in) = a ubiquinol + NAD(+) + 4 H(+)(out)
- NuoM, NADH:ubiquinone oxidoreductase subunit 4 (chain M) (COG1008; EC 7.1.1.2): METEV_RS01400 (WP_013193777.1, 495 aa)
  a ubiquinone + NADH + 5 H(+)(in) = a ubiquinol + NAD(+) + 4 H(+)(out)
- NuoL, Membrane H+-translocase/NADH:ubiquinone oxidoreductase subunit 5 (chain L)/Multisubunit Na+/H+ antiporter, MnhA subunit (COG1009; EC 7.1.1.2): METEV_RS01395 (WP_013193776.1, 666 aa), METEV_RS04575 (WP_013194388.1, 788 aa)
  a ubiquinone + NADH + 5 H(+)(in) = a ubiquinol + NAD(+) + 4 H(+)(out)
- NuoI, Formate hydrogenlyase subunit 6/NADH:ubiquinone oxidoreductase 23 kD subunit (chain I) (COG1143; EC 7.1.1.2): METEV_RS01310 (WP_013193759.1, 57 aa), METEV_RS01375 (WP_013193772.1, 143 aa), METEV_RS07190 (WP_013194861.1, 447 aa), METEV_RS08520 (WP_013195110.1, 550 aa), METEV_RS09845 (WP_013195358.1, 290 aa)
  a ubiquinone + NADH + 5 H(+)(in) = a ubiquinol + NAD(+) + 4 H(+)(out)
Not found in this genome: NuoG (COG1034), NuoF (COG1894), NuoE (COG1905), NDUFA12 (COG3761)
